Path2Models BMID000000141080: Arachidonic acid metabolism
Organism: Picrophilus torridus (strain ATCC 700027 / DSM 9790 / JCM 10055 / NBRC 100828)
1 reaction and 1 gene.
The model assigns no subsystems; reactions are grouped by the KEGG pathway of their KEGG reaction, so a group may be only a fragment of its pathway. Arrows are two-way because the pipeline did not curate directions.

1. (5-Glutamyl)-peptide:amino-acid 5-glutamyltransferase, EC 2.3.2.2
   H(+) + an L-amino acid + leukotriene C4 <-> 5-L-glutamyl amino acid + leukotriene D4  (intracellular)
   Genes: PTO1185
   KEGG R03867